Caprolactam degradation - Tsuneonella dongtanensis
KEGG pathway ado00930
Organism: Tsuneonella dongtanensis (Prokaryotes > Bacteria > Alphaproteobacteria > Tsuneonella)
Derived from the reference map by orthology, which does not show that the pathway is active here.
Class: Metabolism > Xenobiotics biodegradation and metabolism

[Reactions]
  Adipyl-CoA => 5-Carboxy-2-pentenoyl-CoA. Adipyl-CoA + FAD <=> 5-Carboxy-2-pentenoyl-CoA + FADH2 (R06943, EC 1.3.99.-). Catalysed by acyl-CoA dehydrogenase: acrC_1 (A6F68_00319).
  5-Carboxy-2-pentenoyl-CoA => (3S)-3-Hydroxyadipyl-CoA. 5-Carboxy-2-pentenoyl-CoA + H2O <=> (3S)-3-Hydroxyadipyl-CoA (R06942, EC 4.2.1.17). Catalysed by enoyl-CoA hydratase: echA8_3 (A6F68_02808).
  Cyclohexyl isocyanide => N-Cyclohexylformamide. N-Cyclohexylformamide <=> Cyclohexyl isocyanide + H2O (R05771, EC 4.2.1.103). Catalysed by cyclohexyl-isocyanide hydratase: inhA (A6F68_00187).
